A KEGG organism pathway
Organism: Acholeplasma hippikon (Prokaryotes > Bacteria > Mycoplasmatota > Acholeplasma)
Genes are placed on KEGG's reference pathway by orthology. The organism may not use every step.
Only part of this genome's gene assignments is listed here.

## Reactions
- L-Methionine => S-Adenosyl-L-methionine. Orthophosphate + Diphosphate + S-Adenosyl-L-methionine <=> ATP + L-Methionine + H2O (R00177, EC 2.5.1.6). Catalysed by S-adenosylmethionine synthetase: metK (NCTC10172_00686).
- 5'-Methylthioadenosine => 5-Methylthio-D-ribose. 5'-Methylthioadenosine + H2O <=> Adenine + 5-Methylthio-D-ribose (R01401, EC 3.2.2.9). Catalysed by adenosylhomocysteine nucleosidase: pfs (NCTC10172_01292).
- S-Adenosyl-L-homocysteine => S-Ribosyl-L-homocysteine. S-Adenosyl-L-homocysteine + H2O <=> S-Ribosyl-L-homocysteine + Adenine (R00194, EC 3.2.2.9). Catalysed by adenosylhomocysteine nucleosidase: pfs.
- 2-Oxobutanoate <=> (S)-2-Aminobutanoate. (S)-2-Aminobutanoate + 2-Oxoglutarate <=> 2-Oxobutanoate + L-Glutamate (R10991, EC 2.6.1.42). Catalysed by branched-chain amino acid aminotransferase: ilvE (NCTC10172_01277).
- Mercaptopyruvate => 3-Mercaptolactate. 3-Mercaptolactate + NAD+ <=> Mercaptopyruvate + NADH + H+ (R03104, EC 1.1.1.27). Catalysed by L-lactate dehydrogenase: ldh (NCTC10172_00291).
- L-Serine => Dehydroalanine. L-Serine <=> Dehydroalanine + H2O (R00590, EC 4.3.1.17). Catalysed by L-serine dehydratase: sdaA (NCTC10172_00849).
- L-Methionine S-oxide => L-Methionine. L-Methionine + Thioredoxin disulfide + H2O <=> L-Methionine S-oxide + Thioredoxin (R02025, EC 1.8.4.14). Catalysed by L-methionine (R)-S-oxide reductase: msrC (NCTC10172_01243).

Name of this pathway: Cysteine and methionine metabolism - Acholeplasma hippikon
KEGG pathway ahk00270
Class: Metabolism > Amino acid metabolism

Cysteine and methionine are sulfur-containing amino acids. Cysteine is synthesized from serine through different pathways in different organism groups. In bacteria and plants, cysteine is converted from serine (via acetylserine) by transfer of hydrogen sulfide. In animals, methionine-derived homocysteine is used as sulfur source and its condensation product with serine (cystathionine) is converted to cysteine. Cysteine is metabolized to pyruvate in multiple routes. Methionine is an essential amino acid, which animals cannot synthesize. In bacteria and plants, methionine is synthesized from aspartate. S-Adenosylmethionine (SAM), synthesized from methionine and ATP, is a methyl group donor in many important transfer reactions including DNA methylation for regulation of gene expression. SAM may also be used to regenerate methionine in the methionine salvage pathway.
